GMP biosynthesis via salvage pathway in Stappia indica

Class: Purine metabolism. Proteins placed by automatic annotation (unreviewed entries).

Sub-pathway: GMP from guanine
Step 1 of 1: hypoxanthine phosphoribosyltransferase (EC 2.4.2.8); xanthine phosphoribosyltransferase (EC 2.4.2.22). Genes: gpt (SAMN05421512_11551, A0A285TVM8)
  IMP + diphosphate = hypoxanthine + 5-phospho-alpha-D-ribose 1-diphosphate [RHEA:17973]
  GMP + diphosphate = guanine + 5-phospho-alpha-D-ribose 1-diphosphate [RHEA:25424]
  XMP + diphosphate = xanthine + 5-phospho-alpha-D-ribose 1-diphosphate [RHEA:10800]
